One subsystem of EMBL GEMs Desulfitobacterium metallireducens DSM 15288 853 15A, a genome-scale metabolic model of Desulfitobacterium metallireducens DSM 15288 853 15A: 3 reactions and 3 genes.
The model file names no subsystems; reactions are grouped by the subsystem or pathway that their identifiers have in BiGG, VMH, KEGG or MetaCyc, so a group may be only a fragment of its pathway.

1. Nicotinate-mononucleotide adenylyltransferase, EC 6.3.5.1
   ATP + Deamino-NAD+ + L-Glutamine + H2O => AMP + L-Glutamate + H+ + NAD+ + Diphosphate  (cytosol)
   Genes: WP_006716411.1

2. Nicotinamide ribonucleotide phosphohydrolase, EC 3.1.3.5
   H2O + NMN => Phosphate + N Ribosylnicotinamide C11H15N2O5  (cytosol)
   Genes: WP_006715553.1

3. Purine nucleoside phosphorylase, EC 2.4.2.1
   Phosphate + N Ribosylnicotinamide C11H15N2O5 <=> H+ + Nicotinamide + Alpha-D-Ribose 1-phosphate  (cytosol)
   Genes: WP_025248754.1

Subsystem: NAD Metabolism